Organism: Neolewinella aurantiaca. Proteins placed by automatic annotation (unreviewed entries).

Member: tRNA (guanine(46)-N(7))-methyltransferase (EC 2.1.1.33). Genes: trmB (FUA23_13650, A0A5C7FQI9)
  guanosine(46) in tRNA + S-adenosyl-L-methionine = N(7)-methylguanosine(46) in tRNA + S-adenosyl-L-homocysteine [RHEA:42708]

Pathway: N(7)-methylguanine-tRNA biosynthesis (trna modification) in Neolewinella aurantiaca.
